Organism: Marinobacter persicus. Proteins placed by automatic annotation (unreviewed entries).

Member: cytochrome-c oxidase (EC 7.1.1.9). Genes: SAMN05216429_10549 (A0A1I3TLA2), SAMN05216429_107123 (A0A1I3V5E0)
  4 Fe(II)-[cytochrome c] + O2 + 8 H(+)(in) = 4 Fe(III)-[cytochrome c] + 2 H2O + 4 H(+)(out) [RHEA:11436]
Other members. Genes: SAMN05216429_10546 (A0A1I3TLK8)

Pathway: oxidative phosphorylation (energy metabolism) in Marinobacter persicus.
